Pantothenate and coenzyme A biosynthesis III

Organism: Saccharum spontaneum
Source: Plant Reactome R-SSP-1119394

Inferred computationally, by protein orthology, from the curated rice pathway; names of forms and residue numbers follow that pathway's proteins.

Parent pathway: Cofactor biosyntheses

Steps in order:

Reaction 1: pantoyl lactone+beta-alanine->pantothenate
Equation: pantoyl lactone + b-Ala → PanK
Location: cytosol
Catalysed by: Homologues of pantoate--beta-alanine ligase (LOC_OS03G63490.1), pantoate-beta-alanine ligase activity (EC 6.3.2.1)
Where:
  pantoyl lactone = (R)-pantolactone
  b-Ala = beta-alanine zwitterion
  PanK = (R)-pantothenate
  Homologues of pantoate--beta-alanine ligase (LOC_OS03G63490.1) = any of Sspon.01G0033040-1P, Sspon.01G0033040-1A, Sspon.01G0033040-2D
Next: step 2

Reaction 2: Pantothenate kinase
Equation: PanK + ATP → ADP + PPanK
Location: cytosol
Catalysed by: Pantothenate kinase.
Where:
  PPanK = (R)-4'-phosphonatopantothenate(3-)
  Pantothenate kinase. = any of Homologues of pantothenate kinase 4 (LOC_OS06G21980.1), Homologues of pantothenate kinase (LOC_OS09G36270.1), Homologues of pantothenate kinase (LOC_OS09G32820.1), Homologues of pantothenate kinase (LOC_OS08G41790.1)
  Homologues of pantothenate kinase 4 (LOC_OS06G21980.1) = any of Sspon.08G0008980-4D, Sspon.08G0008980-2B
  Homologues of pantothenate kinase (LOC_OS09G36270.1) = any of Sspon.02G0009300-1A, Sspon.02G0009300-2C, Sspon.02G0008860-1A
  Homologues of pantothenate kinase (LOC_OS09G32820.1) = any of Sspon.02G0010890-4D, Sspon.02G0010890-2P
  Homologues of pantothenate kinase (LOC_OS08G41790.1) = any of Sspon.02G0010890-1P, Sspon.02G0010890-3P, Sspon.02G0010890-3C
Follows, from another pathway: Pantoate--beta-alanine ligase (in Pantothenate biosynthesis I)

Members (13): Sspon.01G0033040-1A, Sspon.01G0033040-1P, Sspon.01G0033040-2D, Sspon.02G0008860-1A, Sspon.02G0009300-1A, Sspon.02G0009300-2C, Sspon.02G0010890-1P, Sspon.02G0010890-2P, Sspon.02G0010890-3C, Sspon.02G0010890-3P, Sspon.02G0010890-4D, Sspon.08G0008980-2B, Sspon.08G0008980-4D